# Multi-process regulation > calcium-dependent signalling > SnRK2-interacting calcium sensor activities

Organism: Arabidopsis thaliana
Source: MapMan bin assignment (PLAZA 5.0)

Multi-process regulation > calcium-dependent signalling > SnRK2-interacting calcium sensor activities > SCS-clade calcium sensor (1):
AT4G38810

Multi-process regulation > calcium-dependent signalling > SnRK2-interacting calcium sensor activities > SCSsister-clade calcium sensor (1):
AT5G28830

Multi-process regulation > calcium-dependent signalling > SnRK2-interacting calcium sensor activities > SRC1-clade calcium sensor (1):
AT2G44310

Multi-process regulation > calcium-dependent signalling > SnRK2-interacting calcium sensor activities > SRC2-clade calcium sensor (2):
AT2G44310 AT1G54530

Identifier: 27.7.3
Parent bin: Multi-process regulation > calcium-dependent signalling
Child terms with annotated genes: Multi-process regulation > calcium-dependent signalling > SnRK2-interacting calcium sensor activities > SCS-clade calcium sensor (1); Multi-process regulation > calcium-dependent signalling > SnRK2-interacting calcium sensor activities > SCSsister-clade calcium sensor (1); Multi-process regulation > calcium-dependent signalling > SnRK2-interacting calcium sensor activities > SRC1-clade calcium sensor (1); Multi-process regulation > calcium-dependent signalling > SnRK2-interacting calcium sensor activities > SRC2-clade calcium sensor (2)
